Tricarboxylic acid cycle in Drosophila yakuba

Class: Carbohydrate metabolism. Proteins placed by automatic annotation (unreviewed entries).

Sub-pathway: isocitrate from oxaloacetate
Step 1 of 2: citrate synthase (unknown stereospecificity) (EC 2.3.3.16); citrate (Si)-synthase (EC 2.3.3.1). Genes: Dyak\GE16750 (Dyak_GE16750, B4PYS1)
  oxaloacetate + acetyl-CoA + H2O = citrate + CoA + H(+) [RHEA:16845]
Step 2 of 2: aconitate hydratase (EC 4.2.1.3). Genes: Dyak\GE12902 (Dyak_GE12902, B4P6Y5), Dyak\GE26070 (Dyak_GE26070, B4PLG7)
  citrate = D-threo-isocitrate [RHEA:10336]

Sub-pathway: succinate from succinyl-CoA (ligase route)
Step 1 of 1: succinate--CoA ligase (ADP-forming) (EC 6.2.1.5); succinate--CoA ligase (GDP-forming) (EC 6.2.1.4). Genes: Dyak\Scsalpha (Dyak_GE21380, B4PH63), Dyak\GE25125 (Dyak_GE25125, B4PNH1), Dyak\GE25915 (Dyak_GE25915, B4PTX7)
  succinate + ATP + CoA = succinyl-CoA + ADP + phosphate [RHEA:17661]
  GTP + succinate + CoA = succinyl-CoA + GDP + phosphate [RHEA:22120]
Step 1 of 1: succinate--CoA ligase (GDP-forming) (EC 6.2.1.4). Genes: Dyak\GE20552 (Dyak_GE20552, B4PIU4)
  GTP + succinate + CoA = succinyl-CoA + GDP + phosphate [RHEA:22120]

Sub-pathway: fumarate from succinate (eukaryal route)
Step 1 of 1: succinate dehydrogenase (EC 1.3.5.1). Genes: Dyak\GE19076 (Dyak_GE19076, B4P190), Dyak\GE13850 (Dyak_GE13850, B4PBL8), Dyak\GE20163 (Dyak_GE20163, B4PFS4), Dyak\GE17763 (Dyak_GE17763, B4PWH3)
  a quinone + succinate = fumarate + a quinol [RHEA:40523]

Not placed at a step:
Other members. Genes: Dyak\GE20216 (Dyak_GE20216, B4PF43), Dyak\GE16764 (Dyak_GE16764, B4PYU5), Dyak\GE16765 (Dyak_GE16765, B4PYU6), Dyak\GE28284 (Dyak_GE28284, A0A0R1DL39)
